# Cell cycle organisation > mitosis and meiosis > meiotic recombination > meiotic double strand break initiation > meiotic topoisomerase-VI complex > component a/SPO11

Organism: Triticum aestivum
Source: MapMan bin assignment (PLAZA 5.0)

Genes assigned to this bin (6):
LOC123105053 LOC123113348 LOC123122862 LOC123147307 LOC123160176 LOC123165214

Identifier: 13.3.5.2.1.1
Parent bin: Cell cycle organisation > mitosis and meiosis > meiotic recombination > meiotic double strand break initiation > meiotic topoisomerase-VI complex
